Mitochondrial biogenesis

Organism: Xenopus tropicalis
Source: Reactome R-XTR-1592230; GO: mitochondrion organization (GO:0007005)

Inferred computationally, by protein orthology, from the curated human pathway; names of forms and residue numbers follow that pathway's proteins.

Parent pathway: Organelle biogenesis and maintenance
Sub-pathways:
- Transcriptional activation of mitochondrial biogenesis

PMID: 22817841, 20933024, 19276888, 22265687, 21629705, 18430751, 19682549, 19262508, 20649548, 19076454, 21543634, 22146081, 19008463, 15744310, 19575678, 20533901, 21757760

Members (sub-pathways included) (4): gabpa, gabpb1, glud1, sirt4